A KEGG organism pathway
Organism: Shewanella halotolerans (Prokaryotes > Bacteria > other Gammaproteobacteria > Shewanella)
Projected from a reference pathway through KEGG orthologs, so not all of it need apply to this organism.
Only part of this genome's gene assignments is listed here.

Reaction sequence 1
(1) Pantothenate => D-4'-Phosphopantothenate. ATP + Pantothenate <=> ADP + D-4'-Phosphopantothenate (R03018, EC 2.7.1.33). Catalysed by type I pantothenate kinase: coaA (K0H81_00735).
(2) D-4'-Phosphopantothenate => (R)-4'-Phosphopantothenoyl-L-cysteine. CTP + D-4'-Phosphopantothenate + L-Cysteine <=> CMP + Diphosphate + (R)-4'-Phosphopantothenoyl-L-cysteine (R04231, EC 6.3.2.5). Catalysed by phosphopantothenoylcysteine decarboxylase / phosphopantothenate---cysteine ligase: coaBC (K0H81_18155).
(3) (R)-4'-Phosphopantothenoyl-L-cysteine => Pantetheine 4'-phosphate. (R)-4'-Phosphopantothenoyl-L-cysteine <=> Pantetheine 4'-phosphate + CO2 (R03269, EC 4.1.1.36). Catalysed by phosphopantothenoylcysteine decarboxylase / phosphopantothenate---cysteine ligase: coaBC.
(4) Pantetheine 4'-phosphate <=> Dephospho-CoA. ATP + Pantetheine 4'-phosphate <=> Diphosphate + Dephospho-CoA (R03035, EC 2.7.7.3). Catalysed by pantetheine-phosphate adenylyltransferase: coaD (K0H81_19400).
(5) Dephospho-CoA => CoA. ATP + Dephospho-CoA <=> ADP + CoA (R00130, EC 2.7.1.24). Catalysed by dephospho-CoA kinase: coaE (K0H81_17900).

Reaction sequence 2
(1) L-Valine <=> 3-Methyl-2-oxobutanoic acid. L-Valine + 2-Oxoglutarate <=> 3-Methyl-2-oxobutanoic acid + L-Glutamate (R01214, EC 2.6.1.42). Catalysed by branched-chain amino acid aminotransferase: K0H81_01445, K0H81_01510.
(2) 3-Methyl-2-oxobutanoic acid => 2-Dehydropantoate. 5,10-Methylenetetrahydrofolate + 3-Methyl-2-oxobutanoic acid + H2O <=> Tetrahydrofolate + 2-Dehydropantoate (R01226, EC 2.1.2.11). Catalysed by 3-methyl-2-oxobutanoate hydroxymethyltransferase: panB (K0H81_16340).
(3) 2-Dehydropantoate <=> (R)-Pantoate. (R)-Pantoate + NADP+ <=> 2-Dehydropantoate + NADPH + H+ (R02472, EC 1.1.1.169). Catalysed by 2-dehydropantoate 2-reductase: K0H81_05160.
(4) New starting compound: L-Aspartate => beta-Alanine. L-Aspartate <=> beta-Alanine + CO2 (R00489, EC 4.1.1.11). Catalysed by aspartate 1-decarboxylase: panP (K0H81_06950).
(5) (R)-Pantoate + beta-Alanine => Pantothenate. ATP + (R)-Pantoate + beta-Alanine <=> AMP + Diphosphate + Pantothenate (R02473, EC 6.3.2.1). Catalysed by pantoate--beta-alanine ligase: panC (K0H81_16345).

Further reactions
Pantetheine 4'-phosphate <=> Dephospho-CoA. Dephospho-CoA + H2O <=> Pantetheine 4'-phosphate + AMP (R03036, EC 3.6.1.9). Catalysed by nucleoside triphosphate diphosphatase: mazG (K0H81_14040).
CoA + Apo-[acyl-carrier protein] => Acyl-carrier protein + Adenosine 3',5'-bisphosphate. CoA + Apo-[acyl-carrier protein] <=> Adenosine 3',5'-bisphosphate + Acyl-carrier protein (R01625, EC 2.7.8.7). Catalysed by holo-[acyl-carrier protein] synthase: acpS (K0H81_14825).
Acyl-carrier protein => Pantetheine 4'-phosphate + Apo-[acyl-carrier protein]. Acyl-carrier protein + H2O <=> Pantetheine 4'-phosphate + Apo-[acyl-carrier protein] (R01623, EC 3.1.4.14). Catalysed by acyl carrier protein phosphodiesterase: K0H81_07985.
Pyruvate => (S)-2-Acetolactate. (S)-2-Acetolactate + CO2 <=> 2 Pyruvate (R00226, EC 2.2.1.6). Catalysed by acetolactate synthase I/II/III large subunit: ilvG (K0H81_01500), K0H81_10915, K0H81_13395; acetolactate synthase I/III small subunit: ilvN (K0H81_10920); acetolactate synthase II small subunit: ilvM (K0H81_01505).
(S)-2-Acetolactate => (R)-2,3-Dihydroxy-3-methylbutanoate. (R)-2,3-Dihydroxy-3-methylbutanoate + NADP+ <=> (S)-2-Acetolactate + NADPH + H+ (R04439, EC 1.1.1.86). Catalysed by ketol-acid reductoisomerase: ilvC (K0H81_01495).
(R)-2,3-Dihydroxy-3-methylbutanoate => 3-Methyl-2-oxobutanoic acid. (R)-2,3-Dihydroxy-3-methylbutanoate <=> 3-Methyl-2-oxobutanoic acid + H2O (R04441, EC 4.2.1.9). Catalysed by dihydroxy-acid dehydratase: ilvD (K0H81_01515).
Pantetheine => Pantetheine 4'-phosphate. ATP + Pantetheine <=> ADP + Pantetheine 4'-phosphate (R02971, EC 2.7.1.33). Catalysed by type I pantothenate kinase: coaA.
N-((R)-Pantothenoyl)-L-cysteine => (R)-4'-Phosphopantothenoyl-L-cysteine. ATP + N-((R)-Pantothenoyl)-L-cysteine <=> ADP + (R)-4'-Phosphopantothenoyl-L-cysteine (R04391, EC 2.7.1.33). Catalysed by type I pantothenate kinase: coaA.

This pathway is Pantothenate and CoA biosynthesis - Shewanella halotolerans.
KEGG pathway shao00770
Class: Metabolism > Metabolism of cofactors and vitamins

Modules complete in this genome
Valine/isoleucine biosynthesis, pyruvate => valine / 2-oxobutanoate => isoleucine (M00019)
Coenzyme A biosynthesis, pantothenate => CoA (M00120)
